Organism: Triticum aestivum
Source: MapMan bin assignment (PLAZA 5.0)

Genes assigned to this bin (3):
- LOC123060343 (mini-ribonuclease 3)
- LOC123068872 (mini-ribonuclease 3)
- LOC123077399 (mini-ribonuclease 3)

MapMan bin: RNA processing > organelle machinery > ribonuclease activities > endoribonuclease (RNC3/4)
Identifier: 16.11.1.8
Parent bin: RNA processing > organelle machinery > ribonuclease activities
